MapMan bin: External stimuli response > virus > virus movement
Species: Lonicera japonica
Database: MapMan bin assignment (PLAZA 5.0)
Identifier: 26.11.1
Parent bin: External stimuli response > virus
Child terms with annotated genes: External stimuli response > virus > virus movement > plasmodesmal protein (PDLP) (8)

External stimuli response > virus > virus movement > plasmodesmal protein (PDLP) (8):
- Lj2C44G24
- Lj4P260T22
- Lj2A1143T50
- Lj2C520T4
- Lj3C648T4
- Lj9A567T70
- Lj6C622T2
- Lj6C739T6
